Pyridoxal 5'-phosphate salvage in Psychrobacter fozii

Class: Cofactor metabolism. Proteins placed by automatic annotation (unreviewed entries).

Sub-pathway: pyridoxal 5'-phosphate from pyridoxine 5'-phosphate
Step 1 of 1: pyridoxal 5'-phosphate synthase (EC 1.4.3.5). Genes: pdxH (DFP82_10818, A0A2V4UDC6)
  pyridoxine 5'-phosphate + O2 = pyridoxal 5'-phosphate + H2O2 [RHEA:15149]
  pyridoxamine 5'-phosphate + O2 + H2O = pyridoxal 5'-phosphate + H2O2 + NH4(+) [RHEA:15817]
